Organism: Setophaga kirtlandii. Proteins placed by automatic annotation (unreviewed entries).

Sub-pathway: creatine from L-arginine and glycine
Step 1 of 2: glycine amidinotransferase (EC 2.1.4.1). Genes: Gatm (SETKIR_R03393, A0A7L0QXV6)
  L-arginine + glycine = guanidinoacetate + L-ornithine [RHEA:13201]

Pathway: creatine biosynthesis (amine and polyamine biosynthesis) in Setophaga kirtlandii.
